# Protein homeostasis > protein quality control > Hsp90 chaperone system > molecular co-chaperone *(TPR3)

Organism: Solanum tuberosum
Source: MapMan bin assignment (Mercator4 v7, UniTato)

Genes assigned to this bin (1):
- Soltu.DM.09G024930

Identifier: 19.1.6.8
Parent bin: Protein homeostasis > protein quality control > Hsp90 chaperone system
